EMBL GEMs Thermogemmatispora carboxidivorans PM5: Tyrosine metabolism
Organism: Thermogemmatispora carboxidivorans PM5
4 reactions and 2 genes.
The model file names no subsystems; reactions are grouped by the subsystem or pathway that their identifiers have in BiGG, VMH, KEGG or MetaCyc, so a group may be only a fragment of its pathway.

- H2O + Nicotinamide adenine dinucleotide + 2-Hydroxy-5-carboxymethylmuconate-Semialdehyde => 2 H+ + Nicotinamide adenine dinucleotide - reduced + 5-Carboxymethyl-2-hydroxymuconate in the cytosol. 4 carboxy 2 hydroxymuconate 6 semialdehyde dehydrogenase (EC 1.2.1.60), no gene assigned.
- 5-Carboxymethyl-2-hydroxymuconate => 5-Carboxy-2-oxohept-3-enedioate in the cytosol. 5 carboxymethyl 2 hydroxymuconate delta isomerase (EC 5.3.3.10), no gene assigned.
- 2-Hydroxyhepta-2-4-dienedioate <=> 2-Oxohept-3-ene-1,7-dioate in the cytosol. 2-hydroxyhepta-2,4-diene-1,7-dioate isomerase, encoded by WP_081839022.1.
- H2O + 2-Oxohept-3-ene-1,7-dioate => 2,4-Dihydroxyhept-2-enedioate in the cytosol. 2-oxo-hept-3-ene-1,7-dioate hydratase (EC 4.2.1.-), encoded by WP_052889089.1.